Inorganic Ion Transport and Metabolism in Halomonas desiderata SP1
Subsystem of EMBL GEMs Halomonas desiderata SP1, a genome-scale metabolic model of Halomonas desiderata SP1. It holds 48 reactions and 30 genes.
The model file names no subsystems; reactions are grouped by the subsystem or pathway that their identifiers have in BiGG, VMH, KEGG or MetaCyc, so a group may be only a fragment of its pathway.

1. Arsenate reductase (ASR), EC 1.20.4.1
   Arsenate + 2 Reduced glutathione -> Arsenite + Oxidized glutathione + H2O  (cytosol)
   Genes: arsC

2. Calcium / sodium antiporter (1:1) (CAt6pp)
   Calcium [cytosol] + Sodium [periplasm] <-> Sodium [cytosol] + Calcium [periplasm]
   Genes: WP_086509847.1

3. Chloride transport out via proton antiport (2:1) (periplasm) (CLt3_2pp)
   H+ [cytosol] + 2 Chloride [periplasm] -> 2 Chloride [cytosol] + H+ [periplasm]
   Genes: WP_086510218.1

4. Cuprous Oxidase (Cu+1) (CU1Opp), EC 1.16.3
   4 Cu+ + 4 H+ + O2 -> 4 Cu2+ + 2 H2O  (periplasm)
   Genes: WP_086511151.1

5. Copper transport in via permease (no H+) (CU2tpp)
   Cu2+ [periplasm] -> Cu2+ [cytosol]
   Genes: C4S71_RS20820

6. Copper (Cu+2) ABC transporter (periplasm) (CU2abcpp), EC 3.6.3.4
   ATP [cytosol] + Cu2+ [cytosol] + H2O [cytosol] -> ADP [cytosol] + H+ [cytosol] + Phosphate [cytosol] + Cu2+ [periplasm]
   Genes: C4S71_RS20830 or WP_086509944.1

7. FMNH2-dependent monooxygenase (methanesulfonate) (FDMO2), EC 1.14.14.5
   Reduced FMN + Methanesulfonate + O2 -> Formaldehyde + FMN + H+ + H2O + Sulfite  (cytosol)

8. FMNH2-dependent monooxygenase (butanesulfonate) (FDMO4), EC 1.14.14.5
   Butanesulfonate + Reduced FMN + O2 -> Butanal + FMN + H+ + H2O + Sulfite  (cytosol)

9. Fe-enterobactin transport via ABC system (periplasm) (FEENTERabcpp), EC 3.6.3.34
   ATP [cytosol] + H2O [cytosol] + Fe-enterobactin [periplasm] -> ADP [cytosol] + Fe-enterobactin [cytosol] + H+ [cytosol] + Phosphate [cytosol]

10. Fe-enterobactin reduction (Fe(III)-unloading) (FEENTERR3)
   2 Fe-enterobactin + Reduced riboflavin -> 2 Enterochelin + 2 Fe2+ + 2 H+ + Riboflavin  (cytosol)

11. Iron (Fe+2) transport out via proton antiport (periplasm) (FE2t3pp)
   Fe2+ [cytosol] + H+ [periplasm] -> H+ [cytosol] + Fe2+ [periplasm]
   Genes: C4S71_RS09070

12. Iron (II) transport via ABC system (periplasm) (FE2abcpp)
   ATP [cytosol] + H2O [cytosol] + Fe2+ [periplasm] -> ADP [cytosol] + Fe2+ [cytosol] + H+ [cytosol] + Phosphate [cytosol]
   Genes: WP_086508022.1 or WP_086511518.1

13. Iron (+2) transport in via permease (no H+) (FE2tpp)
   Fe2+ [periplasm] -> Fe2+ [cytosol]
   Genes: C4S71_RS20820

14. Ferroxidase (FEROpp), EC 1.16.3.1
   4 Fe2+ + 4 H+ + O2 -> 4 Fe3+ + 2 H2O  (periplasm)
   Genes: WP_086511151.1

15. Iron (III) transport via ABC system (periplasm to cytoplasm) (FE3abcpp), EC 3.6.3.30
   ATP [cytosol] + H2O [cytosol] + Fe3+ [periplasm] -> ADP [cytosol] + Fe3+ [cytosol] + H+ [cytosol] + Phosphate [cytosol]
   Genes: C4S71_RS21425 and WP_086508656.1 and WP_086508657.1

16. Enterochelin transport (secretion periplasm) (FEENTERtex)
   Enterochelin [periplasm] + H+ [periplasm] -> H+ [cytosol] + Enterochelin [extracellular space]
   Genes: C4S71_RS04040

17. Mercury (Hg+2) ABC transporter (periplasm) (HG2abcpp)
   ATP [cytosol] + H2O [cytosol] + Hg2+ [cytosol] -> ADP [cytosol] + H+ [cytosol] + Phosphate [cytosol] + Hg2+ [periplasm]
   Genes: C4S71_RS20830

18. Mercury (Hg+2) transport out via proton antiport (periplasm) (HG2t3pp)
   Hg2+ [cytosol] + H+ [periplasm] -> H+ [cytosol] + Hg2+ [periplasm]
   Genes: C4S71_RS09070

19. Magnesium (Mg+2) ABC transporter (ubtake, periplasm) (MG2uabcpp), EC 3.6.3.2
   ATP [cytosol] + H2O [cytosol] + Magnesium [periplasm] -> ADP [cytosol] + H+ [cytosol] + Magnesium [cytosol] + Phosphate [cytosol]
   Genes: mgtE

20. Molybdate transport via ABC system (periplasm) (MOBDabcpp), EC 3.6.3.29
   ATP [cytosol] + H2O [cytosol] + Molybdate [periplasm] -> ADP [cytosol] + H+ [cytosol] + Molybdate [cytosol] + Phosphate [cytosol]
   Genes: (WP_086511626.1 and cysW and cysT) or (WP_086511626.1 and cysW and cysT and cysP)

21. Sodium transport out via proton antiport (cytoplasm to periplasm) (NAt3pp)
   Sodium [cytosol] + H+ [periplasm] -> H+ [cytosol] + Sodium [periplasm]
   Genes: WP_086509184.1 or WP_086511738.1

22. Ammonia reversible transport (periplasm) (NH4tpp)
   Ammonium [periplasm] <-> Ammonium [cytosol]
   Genes: none (spontaneous)

23. Nickle (Ni+2) ABC transporter (periplasm) (NI2abcpp), EC 3.6.3.24
   ATP [cytosol] + H2O [cytosol] + Nickel [cytosol] -> ADP [cytosol] + H+ [cytosol] + Phosphate [cytosol] + Nickel [periplasm]
   Genes: C4S71_RS20830

24. Nickle (Ni+2) transport out via proton antiport (periplasm) (NI2t3pp)
   Nickel [cytosol] + H+ [periplasm] -> H+ [cytosol] + Nickel [periplasm]
   Genes: C4S71_RS09070

25. NO transport (diffusion) (NOtpp)
   Nitric oxide [periplasm] <-> Nitric oxide [cytosol]
   Genes: none (spontaneous)

26. O2 transport via diffusion (periplasm) (O2tpp)
   O2 [periplasm] <-> O2 [cytosol]
   Genes: none (spontaneous)

27. Phosphate transport via ABC system (uptake, periplasm) (PIuabcpp), EC 3.6.3.27
   ATP [cytosol] + H2O [cytosol] + Phosphate [periplasm] -> ADP [cytosol] + H+ [cytosol] + 2 Phosphate [cytosol]
   Genes: WP_086509039.1 and WP_086509040.1 and pstA and WP_086509071.1

28. Salmochelin S4 Fe III transport via ABC system periplasm (SALCHS4FEabcpp)
   ATP [cytosol] + H2O [cytosol] + Salmochelin-S4-Fe-III [periplasm] -> ADP [cytosol] + H+ [cytosol] + Phosphate [cytosol] + Salmochelin-S4-Fe-III [cytosol]

29. Salmochelin S4 Fe III reduction Fe III unloading (SALCHS4FER3)
   Reduced riboflavin + 2 Salmochelin-S4-Fe-III -> 2 Fe2+ + 2 H+ + Riboflavin + 2 Salmochelin-S4  (cytosol)

30. Salmochelin S4 transport secretion periplasm (SALCHS4tex)
   H+ [periplasm] + Salmochelin-S4 [periplasm] -> H+ [cytosol] + Salmochelin-S4 [extracellular space]

31. Sulfate transport in via proton symport (periplasm to cytoplasm) (SO4t2pp)
   H+ [periplasm] + Sulfate [periplasm] -> H+ [cytosol] + Sulfate [cytosol]
   Genes: dauA

32. Sulfate transport via ABC system (periplasm) (SULabcpp), EC 3.6.3.25
   ATP [cytosol] + H2O [cytosol] + Sulfate [periplasm] -> ADP [cytosol] + H+ [cytosol] + Phosphate [cytosol] + Sulfate [cytosol]
   Genes: (WP_086511626.1 and cysW and cysT) or (WP_086511626.1 and cysW and cysT and cysP)

33. Thiosulfate transport via ABC system (periplasm) (TSULabcpp), EC 3.6.3.25
   ATP [cytosol] + H2O [cytosol] + Thiosulfate [periplasm] -> ADP [cytosol] + H+ [cytosol] + Phosphate [cytosol] + Thiosulfate [cytosol]
   Genes: (WP_086511626.1 and cysW and cysT) or (WP_086511626.1 and cysW and cysT and cysP)

34. Cadmium (Cd+2) ABC transporter (periplasm) (CD2abcpp), EC 3.6.3.46
   ATP [cytosol] + Cadmium [cytosol] + H2O [cytosol] -> ADP [cytosol] + H+ [cytosol] + Phosphate [cytosol] + Cadmium [periplasm]
   Genes: C4S71_RS20830

35. Cadmium (+2) transport in via permease (no H+) (CD2tpp)
   Cadmium [periplasm] -> Cadmium [cytosol]
   Genes: C4S71_RS20820

36. Cadmium (Cd+2) transport out via proton antiport (periplasm) (CD2t3pp)
   Cadmium [cytosol] + H+ [periplasm] -> H+ [cytosol] + Cadmium [periplasm]
   Genes: C4S71_RS09070

37. Cobalt (Co+2) ABC transporter (periplasm) (COBALT2abcpp)
   ATP [cytosol] + Co2+ [cytosol] + H2O [cytosol] -> ADP [cytosol] + H+ [cytosol] + Phosphate [cytosol] + Co2+ [periplasm]
   Genes: C4S71_RS20830

38. Cobalt transport in via permease (no H+) (COBALT2tpp)
   Co2+ [periplasm] -> Co2+ [cytosol]
   Genes: C4S71_RS20820

39. Cobalt (Co+2) transport out via proton antiport (periplasm) (COBALT2t3pp)
   Co2+ [cytosol] + H+ [periplasm] -> H+ [cytosol] + Co2+ [periplasm]
   Genes: C4S71_RS09070

40. Potassium transport in via proton symport (periplasm) (Kt2pp)
   H+ [periplasm] + Potassium [periplasm] -> H+ [cytosol] + Potassium [cytosol]
   Genes: WP_010626617.1 or (WP_010626617.1 and WP_086508105.1)

41. Potassium transport out via proton antiport (periplasm) (Kt3pp)
   Potassium [cytosol] + H+ [periplasm] -> H+ [cytosol] + Potassium [periplasm]
   Genes: WP_086508446.1 or WP_086509184.1

42. Manganese (Mn+2) transport out via proton antiport (periplasm) (MN2t3pp)
   Mn2+ [cytosol] + H+ [periplasm] -> H+ [cytosol] + Mn2+ [periplasm]
   Genes: C4S71_RS09070

43. Manganese transport in via permease (no H+) (MN2tpp)
   Mn2+ [periplasm] -> Mn2+ [cytosol]
   Genes: C4S71_RS20820

44. Nitrite transport in via proton symport, reversible (periplasm) (NO2t2rpp)
   H+ [periplasm] + Nitrite [periplasm] <-> H+ [cytosol] + Nitrite [cytosol]
   Genes: WP_086510537.1

45. Nitrate transport in via nitrite antiport (periplasm) (NO3t7pp)
   Nitrite [cytosol] + Nitrate [periplasm] -> Nitrate [cytosol] + Nitrite [periplasm]
   Genes: WP_086510537.1

46. Zinc (Zn+2) ABC transporter, efflux (periplasm) (ZN2abcpp), EC 3.6.3.5
   ATP [cytosol] + H2O [cytosol] + Zinc [cytosol] -> ADP [cytosol] + H+ [cytosol] + Phosphate [cytosol] + Zinc [periplasm]
   Genes: C4S71_RS20830

47. Zinc transport in via permease (no H+) (ZN2tpp)
   Zinc [periplasm] -> Zinc [cytosol]
   Genes: C4S71_RS20820

48. Zinc (Zn+2) transport out via proton antiport (periplasm) (ZN2t3pp)
   Zinc [cytosol] + H+ [periplasm] -> H+ [cytosol] + Zinc [periplasm]
   Genes: C4S71_RS09070

Genes: arsC, WP_086509847.1, C4S71_RS20830, C4S71_RS09070, C4S71_RS20820, WP_086510218.1, WP_086511151.1, WP_086509944.1, WP_086508022.1, WP_086511518.1, C4S71_RS21425, WP_086508656.1, WP_086508657.1, C4S71_RS04040, WP_010626617.1, WP_086508105.1, WP_086508446.1, WP_086509184.1, mgtE, WP_086511626.1, cysW, cysT, cysP, WP_086511738.1, WP_086510537.1, WP_086509039.1, WP_086509040.1, pstA, WP_086509071.1, dauA